Fatty acids biosynthesis in Salinibacter ruber M8

Genome GCF_000090405.2 (Other_Bacteria); 13 of 15 orthologous groups present.

- AccA, Acetyl-CoA carboxylase alpha subunit (COG0825; EC 6.4.1.2): SRM_RS13155 (WP_013062556.1, 335 aa)
- AccB, Biotin carboxyl carrier protein (COG0511): SRM_RS05960 (WP_013061528.1, 210 aa)
- AccD, Acetyl-CoA carboxylase beta subunit (COG0777; EC 6.4.1.2): SRM_RS06970 (WP_013061687.1, 281 aa)
- FabD, Malonyl CoA-acyl carrier protein transacylase (COG0331; EC 2.3.1.39): SRM_RS00945 (WP_043551660.1, 312 aa)
- FabH, 3-oxoacyl-[acyl-carrier-protein] synthase III (COG0332; EC 2.3.1.41;EC 2.3.1.180): SRM_RS00940 (WP_011402830.1, 334 aa)
- FabG, 3-oxoacyl-[acyl-carrier-protein] reductase (COG1028; EC 1.1.1.100): SRM_RS00955 (WP_011402833.1, 249 aa), SRM_RS04895 (WP_011403503.1, 257 aa), SRM_RS06015 (WP_013061540.1, 267 aa), SRM_RS06960 (WP_231847411.1, 254 aa), SRM_RS07300 (WP_011403967.1, 284 aa), SRM_RS11325 (WP_043552461.1, 251 aa), SRM_RS11590 (WP_011404765.1, 252 aa), SRM_RS12975 (WP_043552545.1, 200 aa), SRM_RS14845 (WP_013062835.1, 254 aa)
- FabI, Enoyl-[acyl-carrier-protein] reductase (COG0623; EC 1.3.1.9): SRM_RS03575 (WP_011403308.1, 278 aa)
- FabB, 3-oxoacyl-[acyl-carrier-protein] synthase (COG0304; EC 2.3.1.41): SRM_RS15135 (WP_043552764.1, 421 aa), SRM_RS15210 (WP_011405457.1, 419 aa)
- PaaJ, Acetyl-CoA acetyltransferase (COG0183; EC 2.3.1.9): SRM_RS07285 (WP_013061742.1, 401 aa), SRM_RS08545 (WP_013061953.1, 433 aa), SRM_RS08990 (WP_013062036.1, 396 aa)
- FadB, 3-hydroxyacyl-CoA dehydrogenase (COG1250; EC 1.1.1.35): SRM_RS07280 (WP_013061741.1, 802 aa), SRM_RS08310 (WP_013061915.1, 284 aa), SRM_RS08540 (WP_013061952.1, 719 aa)
- CaiD, Enoyl-CoA hydratase/carnithine racemase (COG1024; EC 4.2.1.17;EC 4.2.1.149): SRM_RS07280 (WP_013061741.1, 802 aa), SRM_RS08540 (WP_013061952.1, 719 aa), SRM_RS08625 (WP_231847056.1, 264 aa)
- CaiA, Acyl-CoA dehydrogenase (COG1960; EC 1.3.99.-): SRM_RS01385 (WP_013060626.1, 447 aa), SRM_RS03520 (WP_013061045.1, 511 aa), SRM_RS06770 (WP_013061648.1, 415 aa), SRM_RS07295 (WP_013061744.1, 876 aa), SRM_RS09810 (WP_013062161.1, 768 aa), SRM_RS10010 (WP_081580696.1, 703 aa)
- AcpP, Acyl carrier protein (COG0236): SRM_RS15215 (WP_011405458.1, 78 aa)
Not found in this genome: AccC (COG0439), FabA (COG0764)
